One subsystem of EMBL GEMs Alteribacillus bidgolensis P4B CCM 7963 CECT 7998 DSM 25260 IBRC M 10614 KCTC 13821, a genome-scale metabolic model of Alteribacillus bidgolensis P4B CCM 7963 CECT 7998 DSM 25260 IBRC M 10614 KCTC 13821: 14 reactions and 12 genes.
The model file names no subsystems; reactions are grouped by the subsystem or pathway that their identifiers have in BiGG, VMH, KEGG or MetaCyc, so a group may be only a fragment of its pathway.

reaction | equation | compartment | EC | gene rule | PMID
Alkaline phosphatase  Dihydroneopterin | 2-Amino-4-hydroxy-6-(erythro-1,2,3-trihydroxypropyl)dihydropteridine triphosphate + 3 H2O -> Dihydroneopterin + 2 H+ + 3 Phosphate | cytosol | 3.1.3.1 | WP_091588388.1 | -
Dihydrofolate reductase | 7,8-Dihydrofolate + Nicotinamide adenine dinucleotide phosphate <-> Nicotinamide adenine dinucleotide phosphate - reduced + Folate | cytosol | - | WP_091581353.1 | -
Glycolaldehyde dehydrogenase | Glycolaldehyde + H2O + Nicotinamide adenine dinucleotide -> Glycolate + 2 H+ + Nicotinamide adenine dinucleotide - reduced | cytosol | 1.2.1.21 | WP_091582143.1 or WP_091585259.1 or WP_091585874.1 | -
2-amino-4-hydroxy-6-hydroxymethyldihydropteridine diphosphokinase | ATP + 2 Amino 4 hydroxy 6 hydroxymethyl 7 8 dihydropteridine -> AMP + H+ + 2 Amino 4 hydroxy 6 hydroxymethyl 7 8 dihydropteridine diphosphate | cytosol | - | WP_091587471.1 | -
Dihydropteroate synthase | 4-Aminobenzoate + 2 Amino 4 hydroxy 6 hydroxymethyl 7 8 dihydropteridine diphosphate -> Dihydropteroate + Diphosphate | cytosol | 2.5.1.15 | WP_091587474.1 | -
Methylenetetrahydrofolate dehydrogenase (NADP) | 5,10-Methylenetetrahydrofolate + Nicotinamide adenine dinucleotide phosphate <-> 5,10-Methenyltetrahydrofolate + Nicotinamide adenine dinucleotide phosphate - reduced | cytosol | 1.5.1.5 | WP_091579280.1 | -
Methenyltetrahydrofolate cyclohydrolase | H2O + 5,10-Methenyltetrahydrofolate <-> 10-Formyltetrahydrofolate + H+ | cytosol | 3.5.4.9 | WP_091579280.1 | -
Formyltetrahydrofolate deformylase | 10-Formyltetrahydrofolate + H2O -> Formate + H+ + 5,6,7,8-Tetrahydrofolate | cytosol | 3.5.1.10 | WP_091581607.1 | -
Formate-tetrahydrofolate ligase | ATP + Formate + 5,6,7,8-Tetrahydrofolate -> 10-Formyltetrahydrofolate + ADP + Phosphate | cytosol | 6.3.4.3 | - | -
Tetrahydrofolate aminomethyltransferase | H2O + 5,10-Methenyltetrahydrofolate -> 5-Formyltetrahydrofolate + H+ | cytosol | 2.1.2.10 | WP_091583680.1 | -
Aminomethyltransferase | 5-Formyltetrahydrofolate + H+ -> H2O + 5,10-Methenyltetrahydrofolate | cytosol | 2.1.2.10 | WP_091587195.1 | -
5 formethyltetrahydrofolate cyclo ligase | 5-Formyltetrahydrofolate + ATP -> ADP + 5,10-Methenyltetrahydrofolate + Phosphate | cytosol | 6.3.3.2 | WP_091587195.1 | -
Methylenetetrahydrofolate dehydrogenase  NAD | 5,10-Methylenetetrahydrofolate + Nicotinamide adenine dinucleotide -> 5,10-Methenyltetrahydrofolate + Nicotinamide adenine dinucleotide - reduced | cytosol | 1.5.1.15 | - | -
5 10 methylenetetrahydrofolatereductase  NADPH | 2 H+ + 5,10-Methylenetetrahydrofolate + Nicotinamide adenine dinucleotide phosphate - reduced -> 5-Methyltetrahydrofolate + Nicotinamide adenine dinucleotide phosphate | cytosol | 1.5.1.20 | WP_091579591.1 | -

Genes: WP_091588388.1, WP_091581353.1, WP_091587474.1, WP_091587195.1, WP_091581607.1, WP_091582143.1, WP_091585259.1, WP_091585874.1, WP_091587471.1, WP_091579280.1, WP_091579591.1, WP_091583680.1

Subsystem: Folate Metabolism